MapMan bin: RNA processing > organelle machinery > RNA modification > C-to-U RNA editing > RNA editing co-factor (WTG1)
Species: Cucumis sativus
Database: MapMan bin assignment (MapMan store resource 536)
Identifier: 16.6.2.2.5
Parent bin: RNA processing > organelle machinery > RNA modification > C-to-U RNA editing

Genes assigned to this bin (1):
- csav3_5g000430
